# Cell cycle organisation > organelle division > plastid division > FtsZ ring placement > assembly factor (MinE)

Organism: Beta vulgaris
Source: MapMan bin assignment (PLAZA 5.0)

Genes assigned to this bin (1):
- EL10Ac6g13282

Identifier: 13.6.1.2.3
Parent bin: Cell cycle organisation > organelle division > plastid division > FtsZ ring placement
